# Integrated stress response (ISR) signaling pathway - Leuconostoc kimchii
KEGG pathway lki04156
Organism: Leuconostoc kimchii (Prokaryotes > Bacteria > Bacilli > Leuconostoc)
The steps and any description are KEGG's general ones. This genome's genes are matched to them by orthology.
Only part of this genome's gene assignments is listed here.
Class: Cellular Processes > Cell growth and death

Genes
  LKI_09180: molecular chaperone DnaK [K04043]
  LKI_07360: chaperonin GroEL [K04077; EC 5.6.1.7]
